Orc1 removal from chromatin

Organism: Mus musculus
Source: Reactome R-MMU-68949

Inferred computationally, by protein orthology, from the curated human pathway; names of forms and residue numbers follow that pathway's proteins.

Part of: Switching of origins to a post-replicative state

PMID: 11739726, 1110244, 11809796, 11931757

Steps in order:

Step 1. Orc1 is phosphorylated by cyclin A/CDK2
Equation: ATP + pre-replicative complex => ADP + p-S,T-ORC1 (Orc1) + pre-replicative complex (Orc1-minus)
Takes place in: nucleoplasm
Catalysed by: CCNA:p-T160-CDK2, cyclin-dependent protein serine/threonine kinase activity (EC 2.7.11.22)
Where:
  pre-replicative complex = complex of CDT1:CDC6:ORC:origin complex, MCM2-7
  CDT1:CDC6:ORC:origin complex = complex of CDT1, CDC6:ORC:origin complex
  CDC6:ORC:origin complex = complex of CDC6, ORC:origin of replication
  ORC:origin of replication = complex of Orc2 associated with MCM8, phospho-Orc6, ORC3, ORC5, ORC4, ORC1, Ghost homologue of origin of replication
  Orc2 associated with MCM8 = complex of MCM8, ORC2
  phospho-Orc6: with O-phospho-L-threonine at 195
  MCM2-7 = complex of MCM2:MCM4:MCM6:MCM7, MCM3:MCM5
  MCM2:MCM4:MCM6:MCM7 = complex of MCM4:MCM6:MCM7, MCM2
  MCM4:MCM6:MCM7 = complex of MCM7, MCM4, MCM6
  MCM3:MCM5 = complex of MCM5, MCM3
  p-S,T-ORC1 (Orc1): with O-phospho-L-serine, O-phospho-L-threonine
  pre-replicative complex (Orc1-minus) = complex of CDT1, origin of replication, CDC6, Orc2 associated with MCM8, ORC3, ORC4, ORC5, MCM2-7, ORC6
  CCNA:p-T160-CDK2 = complex of p-T160-CDK2 (Cdk2), CCNA
  p-T160-CDK2 (Cdk2): with O-phospho-L-threonine at 160
  CCNA = any of CCNA1, CCNA2
PMID: 11931757
Followed by: step 2

Step 2. Phosphorylated Orc1 is ubiquitinated while still associated with chromatin
Equation: p-S,T-ORC1 (Orc1) + 3 Ubiquitin => phospho-PolyUb,p-S,T-ORC1 (Orc1)
Takes place in: nucleoplasm
Catalysed by: SCF (SKP2) complex, ubiquitin protein ligase activity (EC 2.3.2.-)
Where:
  Ubiquitin = any of Ubiquitin (Uba52), Ubiquitin (Ubb 1), Ubiquitin (Pps27a) (Rps27a), Rps27a(77-152), Ubiquitin (Ubc 1), Ubiquitin (Ubc 2), Ubiquitin (Ubc 3), Ubiquitin related 1 (Ubc r1), Ubiquitin (Ubc 4), Ubiquitin (Ubc 5), Ubiquitin (Ubc 6), Ubiquitin (Ubc 7), Ubiquitin (Ubc 8)
  phospho-PolyUb,p-S,T-ORC1 (Orc1): with O-phospho-L-serine, O-phospho-L-threonine, ubiquitinylated lysine
  SCF (SKP2) complex = complex of Cul1, SKP2, Skp1(2-163), Rbx1(2-108)
PMID: 11931757
Followed by: step 3

Step 3. Ubiquitinated Orc1 enters the cytosol
Equation: phospho-PolyUb,p-S,T-ORC1 (Orc1) [nucleoplasm] => phospho-PolyUb,p-S,T-ORC1 (Orc1) [cytosol]
PMID: 11739726
Followed by: step 4

Step 4. Ubiquitinated Orc1 is degraded by the proteasome
Equation: phospho-PolyUb,p-S,T-ORC1 (Orc1) => 3 ubiquitin
Takes place in: cytosol
Catalysed by: 26S proteasome, endopeptidase activity
Where:
  ubiquitin = any of Ubiquitin (Uba52), Ubiquitin (Ubb 1), Ubiquitin (Pps27a) (Rps27a), Rps27a(77-152), Ubiquitin (Ubc 1), Ubiquitin (Ubc 2), Ubiquitin (Ubc 3), Ubiquitin related 1 (Ubc r1), Ubiquitin (Ubc 4), Ubiquitin (Ubc 5), Ubiquitin (Ubc 6), Ubiquitin (Ubc 7), Ubiquitin (Ubc 8)
  26S proteasome = complex of 19S regulatory particle, 20S core particle
  19S regulatory particle = complex of 19S RP base, 19S RP lid
  19S RP base = complex of Adrm1, PSMC2:PSMC1:PSMD2, Psmd1, Psmc4:Psmc5, PSMC3:PSMC6
  PSMC2:PSMC1:PSMD2 = complex of Psmd2, PSMC2:PSMC1
  PSMC2:PSMC1 = complex of Psmc1, PSMC2
  Psmc4:Psmc5 = complex of Psmc4, Psmc5
  PSMC3:PSMC6 = complex of PSMC3, Psmc6
  19S RP lid = complex of PSMD8, 19S RP lid particle 2
  19S RP lid particle 2 = complex of 19S RP Lid Module 1, 19S RP lid particle 3
  19S RP Lid Module 1 = complex of PSMD7:PSMD12:PSMD13:PSMD14, Psmd11
  PSMD7:PSMD12:PSMD13:PSMD14 = complex of Psmd14, Psmd12, Psmd13, PSMD7
  19S RP lid particle 3 = complex of PSMD3, Ghost homologue of SEM1, Psmd6
  20S core particle = complex of 2 20S CP outer ring, 2 20S CP inner ring
  20S CP outer ring = complex of Psma3, Psma2, Psma1, Psma6, Psma4, Psma5, PSMA7
  20S CP inner ring = complex of PSMB1, Psmb4, PSMB5, Psmb7, PSMB6, Psmb2, Psmb3
PMID: 11739726, 11931757

Members (57): Adrm1, Ccna1, Ccna2, Cdc6, Cdk2, Cdt1, Cul1, Mcm2, Mcm3, Mcm4, Mcm5, Mcm6, Mcm7, Mcm8, Orc1, Orc2, Orc3, Orc4, Orc5, Orc6, Psma1, Psma2, Psma3, Psma4, Psma5, Psma6, Psma7, Psmb1, Psmb2, Psmb3, Psmb4, Psmb5, Psmb6, Psmb7, Psmc1, Psmc2, Psmc3, Psmc4, Psmc5, Psmc6, Psmd1, Psmd11, Psmd12, Psmd13, Psmd14, Psmd2, Psmd3, Psmd6, Psmd7, Psmd8, Rbx1, Rps27a, Skp1, Skp2, Uba52, Ubb, Ubc